A KEGG organism pathway
Organism: Auritidibacter ignavus (Prokaryotes > Bacteria > Actinomycetota > Auritidibacter)
Projected from a reference pathway through KEGG orthologs, so not all of it need apply to this organism.
Only part of this genome's gene assignments is listed here.

Genes:
- arc (QDX25_02915): proteasome-associated ATPase [K13527]

This pathway is Proteasome - Auritidibacter ignavus.
KEGG pathway aig03050
Class: Genetic Information Processing > Folding, sorting and degradation
